Folate biosynthesis - Aeribacillus pallidus
KEGG pathway apak00790
Organism: Aeribacillus pallidus (Prokaryotes > Bacteria > Bacilli > Aeribacillus)
Genes are placed on KEGG's reference pathway by orthology. The organism may not use every step.
Only part of this genome's gene assignments is listed here.
Class: Metabolism > Metabolism of cofactors and vitamins

Molybdenum cofactor biosynthesis, GTP => molybdenum cofactor (module M00880, complete in this genome):
Step 1: GTP => (8S)-3',8-Cyclo-7,8-dihydroguanosine 5'-triphosphate. GTP + S-Adenosyl-L-methionine + Reduced acceptor <=> (8S)-3',8-Cyclo-7,8-dihydroguanosine 5'-triphosphate + 5'-Deoxyadenosine + L-Methionine + Acceptor (R09394, EC 4.1.99.22). Catalysed by GTP 3',8-cyclase: AP3564_07360, AP3564_10380.
Step 2: (8S)-3',8-Cyclo-7,8-dihydroguanosine 5'-triphosphate => Precursor Z. (8S)-3',8-Cyclo-7,8-dihydroguanosine 5'-triphosphate + H2O <=> Precursor Z + Diphosphate (R11372, EC 4.6.1.17). Catalysed by cyclic pyranopterin monophosphate synthase: AP3564_14590.
Step 3: Precursor Z => Molybdopterin. Precursor Z + 2 Thiocarboxy-[sulfur-carrier protein] <=> Molybdopterin + 2 Sulfur-carrier protein (R09395, EC 2.8.1.12). Catalysed by molybdopterin synthase catalytic subunit: AP3564_14605.
Step 4: Molybdopterin => Adenylated molybdopterin. ATP + Molybdopterin <=> Diphosphate + Adenylated molybdopterin (R09726, EC 2.7.7.75). Catalysed by molybdopterin adenylyltransferase: AP3564_14625.
Step 5: Adenylated molybdopterin => Molybdoenzyme molybdenum cofactor. Adenylated molybdopterin + Molybdate <=> Molybdoenzyme molybdenum cofactor + AMP + H2O (R09735, EC 2.10.1.1). Catalysed by molybdopterin molybdotransferase: AP3564_07365, AP3564_14615.

Tetrahydrofolate biosynthesis, GTP => THF (module M00126, partly present):
Step 1: GTP => Formamidopyrimidine nucleoside triphosphate. GTP + H2O <=> Formamidopyrimidine nucleoside triphosphate (R00428, EC 3.5.4.16). Catalysed by GTP cyclohydrolase IA: AP3564_17215.
Step 2: Formamidopyrimidine nucleoside triphosphate => 2,5-Diaminopyrimidine nucleoside triphosphate. Formamidopyrimidine nucleoside triphosphate + H2O <=> 2,5-Diaminopyrimidine nucleoside triphosphate + Formate (R05046, EC 3.5.4.16). Catalysed by GTP cyclohydrolase IA: AP3564_17215.
Step 3: 2,5-Diaminopyrimidine nucleoside triphosphate <=> 2,5-Diamino-6-(5'-triphosphoryl-3',4'-trihydroxy-2'-oxopentyl)-amino-4-oxopyrimidine (R05048, EC 3.5.4.16). Catalysed by GTP cyclohydrolase IA: AP3564_17215.
Step 4: 2,5-Diamino-6-(5'-triphosphoryl-3',4'-trihydroxy-2'-oxopentyl)-amino-4-oxopyrimidine => 7,8-Dihydroneopterin 3'-triphosphate. 7,8-Dihydroneopterin 3'-triphosphate + H2O <=> 2,5-Diamino-6-(5'-triphosphoryl-3',4'-trihydroxy-2'-oxopentyl)-amino-4-oxopyrimidine (R04639, EC 3.5.4.16). Catalysed by GTP cyclohydrolase IA: AP3564_17215.
Step 5: 7,8-Dihydroneopterin 3'-triphosphate => Dihydroneopterin phosphate. Reaction R04638.
Step 6: Dihydroneopterin phosphate => 7,8-Dihydroneopterin. Reaction R04621.
Step 7: 7,8-Dihydroneopterin => 6-(Hydroxymethyl)-7,8-dihydropterin. 7,8-Dihydroneopterin <=> Glycolaldehyde + 6-(Hydroxymethyl)-7,8-dihydropterin (R03504, EC 4.1.2.25). Catalysed by 7,8-dihydroneopterin aldolase/epimerase/oxygenase: AP3564_05325.
Step 8: 6-(Hydroxymethyl)-7,8-dihydropterin => 6-Hydroxymethyl-7,8-dihydropterin diphosphate. ATP + 6-(Hydroxymethyl)-7,8-dihydropterin <=> AMP + 6-Hydroxymethyl-7,8-dihydropterin diphosphate (R03503, EC 2.7.6.3). Catalysed by 2-amino-4-hydroxy-6-hydroxymethyldihydropteridine diphosphokinase: AP3564_05330.
Step 9: From the product of step 7: 6-(Hydroxymethyl)-7,8-dihydropterin => Dihydropteroate. 6-(Hydroxymethyl)-7,8-dihydropterin + 4-Aminobenzoate <=> Dihydropteroate + H2O (R03066, EC 2.5.1.15). Catalysed by dihydropteroate synthase: AP3564_05320.
Step 10: From the product of step 8: 6-Hydroxymethyl-7,8-dihydropterin diphosphate => Dihydropteroate. 6-Hydroxymethyl-7,8-dihydropterin diphosphate + 4-Aminobenzoate <=> Diphosphate + Dihydropteroate (R03067, EC 2.5.1.15). Catalysed by dihydropteroate synthase: AP3564_05320.
Step 11: Dihydropteroate => Dihydrofolate. ATP + Dihydropteroate + L-Glutamate <=> ADP + Orthophosphate + Dihydrofolate (R02237, EC 6.3.2.12, 6.3.2.17). Catalysed by dihydrofolate synthase / folylpolyglutamate synthase: AP3564_18955.
Step 12: Dihydrofolate <=> Tetrahydrofolate. Tetrahydrofolate + NAD+ <=> Dihydrofolate + NADH + H+ (R00936, EC 1.5.1.3). Catalysed by dihydrofolate reductase: AP3564_12830. Alternatively: Tetrahydrofolate + NADP+ <=> Dihydrofolate + NADPH + H+ (R00939, EC 1.5.1.3). Catalysed by dihydrofolate reductase: AP3564_12830.

PreQ1 biosynthesis, GTP => 7-Aminomethyl-7-deazaguanine (module M00988, partly present):
Step 1: GTP => Formamidopyrimidine nucleoside triphosphate. Reaction R00428 (AP3564_17215), as in step 1 of module M00126.
Step 2: Formamidopyrimidine nucleoside triphosphate => 2,5-Diaminopyrimidine nucleoside triphosphate. Reaction R05046 (AP3564_17215), as in step 2 of module M00126.
Step 3: 2,5-Diaminopyrimidine nucleoside triphosphate => 2,5-Diamino-6-(5'-triphosphoryl-3',4'-trihydroxy-2'-oxopentyl)-amino-4-oxopyrimidine. Reaction R05048 (AP3564_17215), as in step 3 of module M00126.
Step 4: 2,5-Diamino-6-(5'-triphosphoryl-3',4'-trihydroxy-2'-oxopentyl)-amino-4-oxopyrimidine => 7,8-Dihydroneopterin 3'-triphosphate. Reaction R04639 (AP3564_17215), as in step 4 of module M00126.
Step 5: 7,8-Dihydroneopterin 3'-triphosphate => 6-Carboxy-5,6,7,8-tetrahydropterin. 7,8-Dihydroneopterin 3'-triphosphate + H2O <=> 6-Carboxy-5,6,7,8-tetrahydropterin + Acetaldehyde + Triphosphate (R09959, EC 4.1.2.50). Catalysed by 6-pyruvoyltetrahydropterin/6-carboxytetrahydropterin synthase: AP3564_11725.
Step 6: 6-Carboxy-5,6,7,8-tetrahydropterin => 7-Carboxy-7-carbaguanine. 6-Carboxy-5,6,7,8-tetrahydropterin <=> 7-Carboxy-7-carbaguanine + Ammonia (R10002, EC 4.3.99.3). Catalysed by 7-carboxy-7-deazaguanine synthase: AP3564_11730.
Step 7: 7-Carboxy-7-carbaguanine => 7-Cyano-7-carbaguanine. 2 ATP + Ammonia + 7-Carboxy-7-carbaguanine <=> 2 AMP + 2 Diphosphate + 7-Cyano-7-carbaguanine (R09978, EC 6.3.4.20). Catalysed by 7-cyano-7-deazaguanine synthase: AP3564_11720.
Step 8: 7-Cyano-7-carbaguanine => 7-Aminomethyl-7-carbaguanine. Reaction R07605.

Further reactions:
- GTP => 2,5-Diamino-6-(5-phospho-D-ribosylamino)pyrimidin-4(3H)-one. GTP + 4 H2O <=> Formate + 2,5-Diamino-6-(5-phospho-D-ribosylamino)pyrimidin-4(3H)-one + 2 Orthophosphate (R00425, EC 3.5.4.25). Catalysed by 3,4-dihydroxy 2-butanone 4-phosphate synthase / GTP cyclohydrolase II: AP3564_17460.
- 7,8-Dihydroneopterin 3'-triphosphate => 6-Pyruvoyltetrahydropterin. 7,8-Dihydroneopterin 3'-triphosphate <=> 6-Pyruvoyltetrahydropterin + Triphosphate (R04286, EC 4.2.3.12). Catalysed by 6-pyruvoyltetrahydropterin/6-carboxytetrahydropterin synthase: AP3564_11725.
- 7,8-Dihydroneopterin => 7,8-Dihydroxanthopterin. 7,8-Dihydroneopterin + Oxygen <=> 7,8-Dihydroxanthopterin + Formate + Glycolaldehyde (R11037, EC 1.13.11.81). Catalysed by 7,8-dihydroneopterin aldolase/epimerase/oxygenase: AP3564_05325.
- 7,8-Dihydroneopterin <=> 7,8-Dihydromonapterin (R11073, EC 5.1.99.8). Catalysed by 7,8-dihydroneopterin aldolase/epimerase/oxygenase: AP3564_05325.
- Dihydrofolate <=> Folate. Dihydrofolate + NAD+ <=> Folate + NADH + H+ (R02235, EC 1.5.1.3). Catalysed by dihydrofolate reductase: AP3564_12830.
- Folate => Tetrahydrofolate. Tetrahydrofolate + 2 NAD+ <=> Folate + 2 NADH + 2 H+ (R00937, EC 1.5.1.3). Catalysed by dihydrofolate reductase: AP3564_12830.
- Tetrahydrofolate <=> THF-L-glutamate. ATP + Tetrahydrofolate + L-Glutamate <=> ADP + Orthophosphate + THF-L-glutamate (R00942, EC 6.3.2.17). Catalysed by dihydrofolate synthase / folylpolyglutamate synthase: AP3564_18955.
- Folate => Tetrahydrofolate. Tetrahydrofolate + 2 NADP+ <=> Folate + 2 NADPH + 2 H+ (R00940, EC 1.5.1.3). Catalysed by dihydrofolate reductase: AP3564_12830.
- Dihydrofolate <=> Folate. Dihydrofolate + NADP+ <=> Folate + NADPH + H+ (R02236, EC 1.5.1.3). Catalysed by dihydrofolate reductase: AP3564_12830.
- 7,8-Dihydrobiopterin => Tetrahydrobiopterin. Tetrahydrobiopterin + NADP+ <=> 7,8-Dihydrobiopterin + NADPH + H+ (R11765, EC 1.5.1.3). Catalysed by dihydrofolate reductase: AP3564_12830.
- Molybdoenzyme molybdenum cofactor => Guanylyl molybdenum cofactor. Molybdoenzyme molybdenum cofactor + GTP <=> Guanylyl molybdenum cofactor + Diphosphate (R11581, EC 2.7.7.77). Catalysed by molybdenum cofactor guanylyltransferase: AP3564_14620.
- Molybdoenzyme molybdenum cofactor => Cytidylyl molybdenum cofactor. Molybdoenzyme molybdenum cofactor + CTP <=> Cytidylyl molybdenum cofactor + Diphosphate (R11582, EC 2.7.7.76). Catalysed by molybdenum cofactor cytidylyltransferase: AP3564_07370.
- 4-Amino-4-deoxychorismate => 4-Aminobenzoate. 4-Amino-4-deoxychorismate <=> 4-Aminobenzoate + Pyruvate (R05553, EC 4.1.3.38). Catalysed by 4-amino-4-deoxychorismate lyase: AP3564_05315.
- Chorismate => 4-Amino-4-deoxychorismate. Chorismate + 2 L-Glutamine + H2O <=> 4-Amino-4-deoxychorismate + 2 L-Glutamate + Ammonia (R12939, EC 2.6.1.123). Catalysed by 4-amino-4-deoxychorismate synthase (2-amino-4-deoxychorismate-forming) component II: AP3564_05310; 4-amino-4-deoxychorismate synthase (2-amino-4-deoxychorismate-forming) component I: AP3564_05305.
- THF-polyglutamate <=> THF-polyglutamate. ATP + THF-polyglutamate(n) + L-Glutamate <=> ADP + Orthophosphate + THF-polyglutamate(n+1) (R04241, EC 6.3.2.17). Catalysed by dihydrofolate synthase / folylpolyglutamate synthase: AP3564_18955.

Modules complete in this genome:
- Molybdenum cofactor biosynthesis, GTP => molybdenum cofactor (M00880)
